Path2Models BMID000000140792: Porphyrin and chlorophyll metabolism
Organism: Drosophila sechellia
18 reactions and 36 genes.
The model assigns no subsystems; reactions are grouped by the KEGG pathway of their KEGG reaction, so a group may be only a fragment of its pathway. Arrows are two-way because the pipeline did not curate directions.

reaction | equation | compartment | EC | gene rule | PMID
succinyl-CoA:glycine C-succinyltransferase (decarboxylating) | H(+) + glycine + succinyl-CoA(5-) <=> CoA + CO(2) + 5-aminolevulinate | intracellular | 2.3.1.37 | Alas [Dsec_GM16072] | -
5-aminolevulinate hydro-lyase (adding 5-aminolevulinate and cyclizing; porphobilinogen-forming) | H(+) + 2 H2O + porphobilinogen(1-) <=> 2 5-aminolevulinate | intracellular | 4.2.1.24 | Pbgs [Dsec_GM24669] | -
Coproporphyrinogen:oxygen oxidoreductase(decarboxylating) | 2 H(+) + dioxygen + coproporphyrinogen III(4-) <=> 2 CO(2) + 2 H2O + protoporphyrinogen(2-) | intracellular | 1.3.3.3 | Coprox [Dsec_GM16261] | -
Uroporphyrinogen-III carboxy-lyase | 4 H(+) + uroporphyrinogen III(8-) <=> 4 CO(2) + coproporphyrinogen III(4-) | intracellular | 4.1.1.37 | Urod [Dsec_GM21135] | -
Uroporphyrinogen I carboxy-lyase | 4 H(+) + uroporphyrinogen I <=> 4 CO(2) + coproporphyrinogen I | intracellular | 4.1.1.37 | Urod [Dsec_GM21135] | -
coproporphyrinogen-III:S-adenosyl-L-methionine oxidoreductase(decarboxylating) | 2 CO(2) + 2 5'-deoxyadenosine + protoporphyrinogen(2-) + 2 L-methionine zwitterion <=> 2 S-adenosyl-L-methionine + coproporphyrinogen III(4-) | intracellular | 1.3.99.22 | Coprox [Dsec_GM16261] | -
protoporphyrinogen-IX:oxygen oxidoreductase | 3 hydrogen peroxide + Protoporphyrin <=> protoporphyrinogen(2-) + 3 dioxygen | intracellular | 1.3.3.4 | Ppox [Dsec_GM23469] | -
Fe(II):oxygen oxidoreductase | 4 H(+) + 4 Fe(2+) + dioxygen <=> 4 Fe(3+) + 2 H2O | intracellular | 1.16.3.1 | Fer3HCH [Dsec_GM11516] or Fer1HCH [Dsec_GM12162] | -
Hemoglobin:oxygen oxidoreductase (alpha-methylene-oxydizing, hydroxylating) | Fe(3+) + 3 H2O + carbon monoxide(1+) + biliverdin(2-) + FAD + globin <=> FADH2 + 3 dioxygen + hemoglobin | intracellular | 1.14.99.3 | Ho [Dsec_GM23969] | -
protoporphyrinogen IX:menaquinone oxidoreductase | Protoporphyrin + 3 Menaquinol <=> protoporphyrinogen(2-) + 3 Menaquinone | intracellular | 1.3.5.3 | Ppox [Dsec_GM23469] | -
UDPglucuronate beta-D-glucuronosyltransferase(acceptor-unspecific) | bilirubin(2-) + 2 UDP-alpha-D-glucuronate(3-) <=> bis(beta-glucosyluronate)bilirubin + 2 UDP | intracellular | 2.4.1.17 | Ugt49B2 [Dsec_GM11008] or Ugt35D1 [Dsec_GM12089] or Ugt316A1 [Dsec_GM14898] or Ugt317A1 [Dsec_GM15628] or Ugt49C1 [Dsec_GM15739] or Ugt49B1 [Dsec_GM15740] or Ugt307A1 [Dsec_GM16333] or Ugt37C2 [Dsec_GM17207] or Ugt37D1 [Dsec_GM17209] or Ugt301D1 [Dsec_GM17278] or LOC6614593 [Dsec_GM17296] or Ugt37B1 [Dsec_GM18614] or Ugt37C1 [Dsec_GM20028] or Ugt37A1 [Dsec_GM23331] or Ugt303A1 [Dsec_GM23921] or Dsec_GM26122 or Ugt35A1 [Dsec_GM26123] or Ugt35B1 [Dsec_GM26124] or Ugt35C1 [Dsec_GM26133] | -
Bilirubin beta-diglucuronide glucuronosohydrolase | bis(beta-glucosyluronate)bilirubin + 2 H2O + 3 AH2 <=> 2 D-glucopyranuronate + 3 an oxidized electron acceptor + D-Urobilinogen | intracellular | 1.-.-.-, 3.2.1.31 | betaGlu [Dsec_GM16415] or Dsec_GM19850 | -
Cytochrome c apocytochrome-c-lyase | holocytochrome c <=> heme b + Apocytochrome c | intracellular | 4.4.1.17 | Cchl [Dsec_GM23672] | -
protoheme ferro-lyase (protoporphyrin-forming) | 2 H(+) + heme b <=> Fe(2+) + Protoporphyrin | intracellular | 4.99.1.1 | FeCH [Dsec_GM16409] | -
Hydroxymethylbilane hydro-lyase(cyclizing) | H2O + uroporphyrinogen III(8-) <=> preuroporphyrinogen(8-) | intracellular | 4.2.1.75 | Uros1 [Dsec_GM13694] | -
porphobilinogen:(4-[2-carboxyethyl]-3-[carboxymethyl]pyrrol-2-yl)methyltransferase (hydrolysing) | H2O + 4 porphobilinogen(1-) <=> 4 NH4(+) + preuroporphyrinogen(8-) | intracellular | 2.5.1.61, 4.2.1.24, 4.3.1.8 | Hmbs [Dsec_GM14404] | -
L-glutamate:tRNA(Glu) ligase (AMP-forming) | ATP + L-glutamate + tRNA(Glu) <=> diphosphate(3-) + AMP + L-glutamyl-tRNA(Glu) | intracellular | 6.1.1.17, 6.1.1.24 | GluProRS [Dsec_GM23523] or GluRS-m [Dsec_GM24401] | -
R07412 | ferroheme o <=> heme a | intracellular | - | LOC6615813 [Dsec_GM15488] | -